Organism: Brasilonema sennae CENA114. Proteins placed by automatic annotation (unreviewed entries).

Sub-pathway: malonyl-CoA from acetyl-CoA
Step 1 of 1: biotin carboxylase (EC 6.3.4.14). Genes: accC (DP114_07395, A0A856MFA5)
  N(6)-biotinyl-L-lysyl-[protein] + hydrogencarbonate + ATP = N(6)-carboxybiotinyl-L-lysyl-[protein] + ADP + phosphate + H(+) [RHEA:13501]
Step 1 of 1: acetyl-CoA carboxytransferase (EC 2.1.3.15). Genes: accD (DP114_15495, A0A856MCW0), accA (DP114_13535, A0A856MDJ2)
  N(6)-carboxybiotinyl-L-lysyl-[protein] + acetyl-CoA = N(6)-biotinyl-L-lysyl-[protein] + malonyl-CoA [RHEA:54728]

Pathway: malonyl-CoA biosynthesis (lipid metabolism) in Brasilonema sennae CENA114.
